# Multi-process regulation > UPR (Unfolded Protein Response) signalling > S1P/S2P-bZIP17/28 pathway > regulatory co-chaperone (BAG7)

Organism: Vanilla planifolia
Source: MapMan bin assignment (PLAZA 5.0)

Genes assigned to this bin (1):
- HPP92_022436

Identifier: 27.11.2.4
Parent bin: Multi-process regulation > UPR (Unfolded Protein Response) signalling > S1P/S2P-bZIP17/28 pathway
